Organism: Drosophila melanogaster
EC: 4.1.1.65

## Reactions catalysed
PS(16:0/16:0) => PE(16:0/16:0)

## Function
Catalyzes the formation of phosphatidylethanolamine (PtdEtn) from phosphatidylserine (PtdSer). Plays a central role in phospholipid metabolism and in the interorganelle trafficking of phosphatidylserine.

Enzyme or complex: Phosphatidylserine decarboxylase proenzyme (Phosphatidylserine decarboxylase proenzyme, mitochondrial, Pisd, UniProt Q9VCE0)